A KEGG organism pathway
Organism: Anaerolineaceae bacterium oral taxon 439 (Prokaryotes > Bacteria > Chloroflexota > unclassified Anaerolineaceae)
The steps and any description are KEGG's general ones. This genome's genes are matched to them by orthology.

Reactions
* Daidzin => Daidzein. Daidzin + H2O <=> Daidzein + beta-D-Glucose (R13051, EC 3.2.1.21). Catalysed by beta-glucosidase: BEQ56_07990, BEQ56_04065; beta-glucosidase: BEQ56_11020.
* Genistin => Genistein. Genistin + H2O <=> Genistein + beta-D-Glucose (R13052, EC 3.2.1.21). Catalysed by beta-glucosidase: BEQ56_07990, BEQ56_04065; beta-glucosidase: BEQ56_11020.
* Isoquercitrin => Quercetin. Isoquercitrin + H2O <=> Quercetin + beta-D-Glucose (R13065, EC 3.2.1.21). Catalysed by beta-glucosidase: BEQ56_07990, BEQ56_04065; beta-glucosidase: BEQ56_11020.
* Naringenin 7-O-beta-D-glucoside => Naringenin. Naringenin 7-O-beta-D-glucoside + H2O <=> Naringenin + beta-D-Glucose (R13081, EC 3.2.1.21). Catalysed by beta-glucosidase: BEQ56_07990, BEQ56_04065; beta-glucosidase: BEQ56_11020.

The pathway described above: Degradation of flavonoids - Anaerolineaceae bacterium oral taxon 439
KEGG pathway abao00946
Class: Metabolism > Biosynthesis of other secondary metabolites

Flavonoids are polyphenolic compounds with the C6-C3-C6 skeleton structure. Natural flavonoids, including their O-glycoside and C-glycoside forms, are synthesized as plant secondary metabolites and thus ubiquitously found in foods of plant origin. Because of the potential health benefits of dietary flavonoids, there has been much interest in characterizing the involvement of gut microbiome and identifying key metabolites and their interactions. For example, equol metabolized from soy products is known to have estrogenic activity.
